EMBL GEMs Aquiflexum balticum DSM 16537: Other Amino Acid Metabolism
Organism: Aquiflexum balticum DSM 16537
3 reactions and 3 genes.
The model file names no subsystems; reactions are grouped by the subsystem or pathway that their identifiers have in BiGG, VMH, KEGG or MetaCyc, so a group may be only a fragment of its pathway.

1. Choline dehydrogenase (CHOLD), EC 1.1.1.1
   Choline + NAD+ -> Betaine aldehyde + H+ + NADH  (cytosol)
   Genes: WP_084121391.1

2. D amino acid oxidase (DALAOX), EC 1.4.3.3
   D-Alanine + H2O + O2 -> Hydrogen peroxide + Ammonium + Pyruvate  (cytosol)
   Genes: WP_084120635.1

3. G glutamyltransferase (GTMLT), EC 2.3.2.2
   L-Alanine + Reduced glutathione -> Cys-Gly + 5 L Glutamyl L alanine  (cytosol)
   Genes: WP_084123375.1